Pathway: Histidine metabolism - Trachemys scripta elegans (red-eared slider)
KEGG pathway tst00340
Organism: Trachemys scripta elegans (red-eared slider) (Eukaryotes > Animals > Reptiles > Testudines)
Projected from a reference pathway through KEGG orthologs, so not all of it need apply to this organism.
Class: Metabolism > Amino acid metabolism

[Histidine degradation, histidine => N-formiminoglutamate => glutamate (module M00045, complete in this genome)]
1. L-Histidine => Urocanate. L-Histidine <=> Urocanate + Ammonia (R01168, EC 4.3.1.3). Catalysed by histidine ammonia-lyase: HAL (117878709).
2. Urocanate => 4-Imidazolone-5-propanoate. 4-Imidazolone-5-propanoate <=> Urocanate + H2O (R02914, EC 4.2.1.49). Catalysed by urocanate hydratase: UROC1 (117879908).
3. 4-Imidazolone-5-propanoate => N-Formimino-L-glutamate. 4-Imidazolone-5-propanoate + H2O <=> N-Formimino-L-glutamate (R02288, EC 3.5.2.7). Catalysed by imidazolonepropionase: AMDHD1 (117878728).
4. N-Formimino-L-glutamate => N-Formyl-L-glutamate. Reaction R02286. No gene is listed for this step.
5. N-Formyl-L-glutamate => L-Glutamate. Reaction R00525. No gene is listed for this step.
Alternative to steps 4-5: N-Formimino-L-glutamate <=> L-Glutamate. 5-Formiminotetrahydrofolate + L-Glutamate <=> Tetrahydrofolate + N-Formimino-L-glutamate (R02287, EC 2.1.2.5). Catalysed by glutamate formiminotransferase / formiminotetrahydrofolate cyclodeaminase: 117870555, 117870556.

[Further reactions]
N(pi)-Methyl-L-histidine => beta-Alanyl-N(pi)-methyl-L-histidine. ATP + N(pi)-Methyl-L-histidine + beta-Alanine <=> ADP + Orthophosphate + beta-Alanyl-N(pi)-methyl-L-histidine (R03286, EC 6.3.2.11). Catalysed by carnosine synthase: CARNS1 (117876023).
beta-Alanyl-N(pi)-methyl-L-histidine => N(pi)-Methyl-L-histidine. beta-Alanyl-N(pi)-methyl-L-histidine + H2O <=> beta-Alanine + N(pi)-Methyl-L-histidine (R03288, EC 3.4.13.20). Catalysed by beta-Ala-His dipeptidase: CNDP1 (117873297).
Imidazole-4-acetaldehyde => Imidazole-4-acetate. Imidazole-4-acetaldehyde + NAD+ + H2O <=> Imidazole-4-acetate + NADH + H+ (R04065, EC 1.2.1.3). Catalysed by aldehyde dehydrogenase (NAD+): ALDH3A2 (117867331), ALDH2 (117887953), ALDH16A1 (117888424); aldehyde dehydrogenase family 9 member A1: ALDH9A1 (117881335); aldehyde dehydrogenase family 7 member A1: ALDH7A1 (117878720).
N-Formyl-L-aspartate => L-Aspartate. N-Formyl-L-aspartate + H2O <=> Formate + L-Aspartate (R00526, EC 3.5.1.15). Catalysed by aspartoacylase: ASPA (117867340).
L-Histidine => Carnosine. ATP + L-Histidine + beta-Alanine <=> ADP + Orthophosphate + Carnosine (R01164, EC 6.3.2.11). Catalysed by carnosine synthase: CARNS1.
Carnosine => L-Histidine. Carnosine + H2O <=> beta-Alanine + L-Histidine (R01166, EC 3.4.13.18, 3.4.13.20). Catalysed by beta-Ala-His dipeptidase: CNDP1; cytosolic nonspecific dipeptidase: 117873296, CNDP2 (117873299).
L-Histidine => Histamine. L-Histidine <=> Histamine + CO2 (R01167, EC 4.1.1.22). Catalysed by histidine decarboxylase: HDC (117884418).
Histamine => N-Methylhistamine. S-Adenosyl-L-methionine + Histamine <=> S-Adenosyl-L-homocysteine + N-Methylhistamine (R02155, EC 2.1.1.8). Catalysed by histamine N-methyltransferase: HNMT (117884846).
N-Methylhistamine => Methylimidazole acetaldehyde. N-Methylhistamine + H2O + Oxygen <=> Methylimidazole acetaldehyde + Ammonia + Hydrogen peroxide (R04674, EC 1.4.3.4). Catalysed by monoamine oxidase: 117868248, 117868259.
Methylimidazole acetaldehyde => Methylimidazoleacetic acid. Methylimidazole acetaldehyde + NAD+ + H2O <=> Methylimidazoleacetic acid + NADH + H+ (R04996, EC 1.2.1.5). Catalysed by aldehyde dehydrogenase (NAD(P)+): 117871763.
Carnosine => beta-Alanyl-N(pi)-methyl-L-histidine. S-Adenosyl-L-methionine + Carnosine <=> S-Adenosyl-L-homocysteine + beta-Alanyl-N(pi)-methyl-L-histidine (R02144, EC 2.1.1.22). Catalysed by carnosine N-methyltransferase: CARNMT1 (117878760).

[Modules complete in this genome]
Histidine degradation, histidine => N-formiminoglutamate => glutamate (M00045)
